Malonyl-CoA biosynthesis in Stachybotrys chartarum IBT 7711

Class: Lipid metabolism. Proteins placed by automatic annotation (unreviewed entries).

Sub-pathway: malonyl-CoA from acetyl-CoA
Step 1 of 1: biotin carboxylase (EC 6.3.4.14); acetyl-CoA carboxylase (EC 6.4.1.2). Genes: S7711_03713 (A0A084B7M6)
  N(6)-biotinyl-L-lysyl-[protein] + hydrogencarbonate + ATP = N(6)-carboxybiotinyl-L-lysyl-[protein] + ADP + phosphate + H(+) [RHEA:13501]
  hydrogencarbonate + acetyl-CoA + ATP = malonyl-CoA + ADP + phosphate + H(+) [RHEA:11308]
